Aminoacyl-tRNA synthetases in Kerstersia gyiorum SWMUKG01

Genome GCF_004551665.1 (Betaproteobacteria); 20 of 26 orthologous groups present.

- AlaS, Alanyl-tRNA synthetase (COG0013; EC 6.1.1.7): EHF36_RS05940 (WP_068368881.1, 873 aa)
- ArgS, Arginyl-tRNA synthetase (COG0018; EC 6.1.1.19): EHF36_RS00490 (WP_134837915.1, 561 aa)
- AspS, Aspartyl-tRNA synthetase (COG0173; EC 6.1.1.12): EHF36_RS16000 (WP_068367555.1, 596 aa)
- CysS, Cysteinyl-tRNA synthetase (COG0215; EC 6.1.1.16): EHF36_RS12055 (WP_134838673.1, 491 aa)
- GatA, Asp-tRNAAsn/Glu-tRNAGln amidotransferase A subunit or related amidase (COG0154; EC 6.3.5.7): EHF36_RS12860 (WP_130486662.1, 612 aa), EHF36_RS13850 (WP_068366802.1, 483 aa), EHF36_RS15045 (WP_068367265.1, 505 aa), EHF36_RS15760 (WP_083969382.1, 526 aa)
- GatB, Asp-tRNAAsn/Glu-tRNAGln amidotransferase B subunit (COG0064): EHF36_RS15050 (WP_068367267.1, 485 aa)
- GatC, Asp-tRNAAsn/Glu-tRNAGln amidotransferase C subunit (COG0721): EHF36_RS15040 (WP_068367263.1, 103 aa)
- GlyS, Glycyl-tRNA synthetase beta subunit (COG0751; EC 6.1.1.14): EHF36_RS06380 (WP_068368675.1, 714 aa)
- GlyQ, Glycyl-tRNA synthetase alpha subunit (COG0752; EC 6.1.1.14): EHF36_RS06385 (WP_068368672.1, 301 aa)
- HisS, Histidyl-tRNA synthetase (COG0124; EC 6.1.1.21): EHF36_RS06830 (WP_130486920.1, 428 aa)
- IleS, Isoleucyl-tRNA synthetase (COG0060; EC 6.1.1.5): EHF36_RS07620 (WP_068368022.1, 960 aa)
- LeuS, Leucyl-tRNA synthetase (COG0495; EC 6.1.1.4): EHF36_RS13355 (WP_130486776.1, 886 aa)
- MetG, Methionyl-tRNA synthetase (COG0143; EC 6.1.1.10): EHF36_RS14650 (WP_068367121.1, 689 aa)
- PheS, Phenylalanyl-tRNA synthetase alpha subunit (COG0016; EC 6.1.1.20): EHF36_RS07185 (WP_068368245.1, 340 aa)
- PheT, Phenylalanyl-tRNA synthetase beta subunit (COG0072; EC 6.1.1.20): EHF36_RS07190 (WP_068368244.1, 805 aa)
- ProS, Prolyl-tRNA synthetase (COG0442; EC 6.1.1.15): EHF36_RS03040 (WP_130487670.1, 577 aa)
- SerS, Seryl-tRNA synthetase (COG0172; EC 6.1.1.11): EHF36_RS13205 (WP_127774977.1, 439 aa)
- TrpS, Tryptophanyl-tRNA synthetase (COG0180; EC 6.1.1.2): EHF36_RS11525 (WP_068370460.1, 449 aa)
- TyrS, Tyrosyl-tRNA synthetase (COG0162; EC 6.1.1.1): EHF36_RS01040 (WP_068372681.1, 410 aa)
- ThrS, Threonyl-tRNA synthetase (COG0441; EC 6.1.1.3): EHF36_RS07105 (WP_068368296.1, 650 aa)
Not found in this genome: AsnS (COG0017), GRS1 (COG0423), LysU (COG1190), LysS (COG1384), SepRS (COG2024), ValS (COG0525)
